One subsystem of Path2Models BMID000000140258, a genome-scale metabolic model of Branchiostoma floridae: 23 reactions and 32 genes.
The model assigns no subsystems; reactions are grouped by the KEGG pathway of their KEGG reaction, so a group may be only a fragment of its pathway. Arrows are two-way because the pipeline did not curate directions.

1. isocitrate hydro-lyase (cis-aconitate-forming), EC 4.2.1.3
   H2O + cis-aconitate(3-) ⇌ isocitrate(3-)  (intracellular)
   Genes: BRAFLDRAFT_121463 or BRAFLDRAFT_68131
   KEGG R01900

2. citrate hydro-lyase (cis-aconitate-forming), EC 4.2.1.3, 4.2.1.4
   H2O + cis-aconitate(3-) ⇌ citrate  (intracellular)
   Genes: BRAFLDRAFT_121463 or BRAFLDRAFT_68131
   KEGG R01325

3. acetyl-CoA:oxaloacetate C-acetyltransferase (thioester-hydrolysing), EC 2.3.3.1, 2.3.3.3, 4.1.3.7
   H2O + acetyl-CoA(4-) + oxaloacetate ⇌ H(+) + CoA + citrate  (intracellular)
   Genes: BRAFLDRAFT_115230 or BRAFLDRAFT_98927
   KEGG R00351

4. Acetyl-CoA:acetyl-CoA C-acetyltransferase, EC 2.3.1.16, 2.3.1.9
   CoA + acetoacetyl-CoA(4-) ⇌ 2 acetyl-CoA(4-)  (intracellular)
   Genes: BRAFLDRAFT_109688 or BRAFLDRAFT_268929
   KEGG R00238

5. L-Glutamate:ammonia ligase (ADP-forming), EC 6.3.1.2
   H(+) + L-glutamine zwitterion + ADP + phosphate ⇌ NH4(+) + ATP + L-glutamate  (intracellular)
   Genes: BRAFLDRAFT_124935 or BRAFLDRAFT_87579 or BRAFLDRAFT_57682
   KEGG R00253

6. Glycine:2-oxoglutarate aminotransferase, EC 2.6.1.4, 2.6.1.44
   2-oxoglutarate + glycine ⇌ glyoxylate + L-glutamate  (intracellular)
   Genes: BRAFLDRAFT_260217 or BRAFLDRAFT_67460 or BRAFLDRAFT_115405 or BRAFLDRAFT_233542
   KEGG R00372

7. L-Serine:glyoxylate aminotransferase, EC 2.6.1.45
   L-serine + glyoxylate ⇌ glycine + 3-hydroxypyruvate  (intracellular)
   Genes: BRAFLDRAFT_67460
   KEGG R00588

8. 5,10-Methylenetetrahydrofolate:glycine hydroxymethyltransferase, EC 2.1.2.1
   (6R)-5,10-methylenetetrahydrofolate + H2O + glycine ⇌ L-serine + (6S)-5,6,7,8-tetrahydrofolate  (intracellular)
   Genes: BRAFLDRAFT_285686 or BRAFLDRAFT_247201
   KEGG R00945

9. glycine synthase, EC 1.4.4.2, 1.8.1.4, 2.1.2.10
   glycine + (6S)-5,6,7,8-tetrahydrofolate + NAD(+) ⇌ NADH(2-) + CO(2) + NH4(+) + (6R)-5,10-methylenetetrahydrofolate  (intracellular)
   Genes: BRAFLDRAFT_118795
   KEGG R01221

10. (S)-malate:NAD+ oxidoreductase, EC 1.1.1.299, 1.1.1.37, 1.1.1.38
   H(+) + NADH(2-) + oxaloacetate ⇌ NAD(+) + (S)-malate  (intracellular)
   Genes: BRAFLDRAFT_114460 or BRAFLDRAFT_81385
   KEGG R00342

11. D-Glycerate:NAD+ 2-oxidoreductase, EC 1.1.1.26, 1.1.1.29, 1.1.1.79, 1.1.1.81
   H(+) + NADH(2-) + 3-hydroxypyruvate ⇌ D-glycerate + NAD(+)  (intracellular)
   Genes: BRAFLDRAFT_104160
   KEGG R01388

12. ATP:(R)-glycerate 3-phosphotransferase, EC 2.7.1.31
   H(+) + 3-phospho-D-glycerate + ADP ⇌ D-glycerate + ATP  (intracellular)
   Genes: BRAFLDRAFT_119336
   KEGG R01514

13. D-Glycerate:NADP+ 2-oxidoreductase, EC 1.1.1.79, 1.1.1.81, 1.1.1.92
   H(+) + 3-hydroxypyruvate + NADPH ⇌ D-glycerate + NADP(+)  (intracellular)
   Genes: BRAFLDRAFT_104160
   KEGG R01392

14. glycolate:NADP+ oxidoreductase, EC 1.1.1.26, 1.1.1.79
   H(+) + NADPH + glyoxylate ⇌ glycolate + NADP(+)  (intracellular)
   Genes: BRAFLDRAFT_104160 or BRAFLDRAFT_101689 or BRAFLDRAFT_115875 or BRAFLDRAFT_236342 or BRAFLDRAFT_82849
   KEGG R00465

15. Glycolate:oxygen 2-oxidoreductase, EC 1.1.3.-, 1.1.3.15
   hydrogen peroxide + glyoxylate ⇌ glycolate + dioxygen  (intracellular)
   Genes: BRAFLDRAFT_101689 or BRAFLDRAFT_115875 or BRAFLDRAFT_236342 or BRAFLDRAFT_82849 or BRAFLDRAFT_104160
   KEGG R00475

16. 2-Phosphoglycolate phosphohydrolase, EC 3.1.3.18
   H2O + 2-phosphonatoglycolate(3-) ⇌ glycolate + phosphate  (intracellular)
   Genes: BRAFLDRAFT_128828
   KEGG R01334

17. Glycolate:NAD+ oxidoreductase, EC 1.1.1.26, 1.1.1.29, 1.1.1.79
   H(+) + NADH(2-) + glyoxylate ⇌ glycolate + NAD(+)  (intracellular)
   Genes: BRAFLDRAFT_101689 or BRAFLDRAFT_104160 or BRAFLDRAFT_115875 or BRAFLDRAFT_236342 or BRAFLDRAFT_82849
   KEGG R00717

18. hydrogen-peroxide:hydrogen-peroxide oxidoreductase, EC 1.11.1.21, 1.11.1.6
   2 H2O + dioxygen ⇌ 2 hydrogen peroxide  (intracellular)
   Genes: BRAFLDRAFT_123251
   KEGG R00009

19. hydroxypyruvate aldose-ketose-isomerase, EC 5.3.1.22
   3-hydroxypyruvate ⇌ 2-hydroxy-3-oxopropanoate  (intracellular)
   Genes: BRAFLDRAFT_59258
   KEGG R01394

20. (R)-Methylmalonyl-CoA CoA-carbonylmutase, EC 5.4.99.2
   succinyl-CoA(5-) ⇌ (R)-methylmalonyl-CoA(5-)  (intracellular)
   Genes: BRAFLDRAFT_245763
   KEGG R00833

21. Propanoyl-CoA:carbon-dioxide ligase (ADP-forming), EC 6.4.1.3
   H(+) + (S)-methylmalonyl-CoA(5-) + ADP + phosphate ⇌ ATP + bicarbonate + propionyl-CoA(4-)  (intracellular)
   Genes: BRAFLDRAFT_275721 or BRAFLDRAFT_96269
   KEGG R01859

22. N-Formyl-L-aspartate amidohydrolase, EC 3.5.1.15, 3.5.1.8
   H2O + N-formyl-L-aspartate(2-) ⇌ formate + L-aspartate(1-)  (intracellular)
   Genes: BRAFLDRAFT_95841
   KEGG R00526

23. N-Formyl-L-kynurenine amidohydrolase, EC 3.5.1.9
   H(+) + L-kynurenine zwitterion + formate ⇌ N-formyl-L-kynurenine zwitterion + H2O  (intracellular)
   Genes: BRAFLDRAFT_124927
   KEGG R01959

Genes: BRAFLDRAFT_121463, BRAFLDRAFT_68131, BRAFLDRAFT_115230, BRAFLDRAFT_98927, BRAFLDRAFT_114460, BRAFLDRAFT_81385, BRAFLDRAFT_109688, BRAFLDRAFT_268929, BRAFLDRAFT_124935, BRAFLDRAFT_87579, BRAFLDRAFT_57682, BRAFLDRAFT_119336, BRAFLDRAFT_67460, BRAFLDRAFT_285686, BRAFLDRAFT_247201, BRAFLDRAFT_104160, BRAFLDRAFT_260217, BRAFLDRAFT_115405, BRAFLDRAFT_233542, BRAFLDRAFT_245763, BRAFLDRAFT_275721, BRAFLDRAFT_96269, BRAFLDRAFT_95841, BRAFLDRAFT_124927, BRAFLDRAFT_59258, BRAFLDRAFT_101689, BRAFLDRAFT_115875, BRAFLDRAFT_236342, BRAFLDRAFT_82849, BRAFLDRAFT_128828, BRAFLDRAFT_118795, BRAFLDRAFT_123251

Subsystem: Glyoxylate and dicarboxylate metabolism